# Redox homeostasis > glutathione-based redox regulation > glutathione degradation

Organism: Musa acuminata
Source: MapMan bin assignment (PLAZA 5.0)

Redox homeostasis > glutathione-based redox regulation > glutathione degradation > gamma-glutamyl cyclotransferase (5):
Ma01_g18700, Ma03_g05370, Ma03_g07060, Ma07_g15700, Ma03_g13510

Redox homeostasis > glutathione-based redox regulation > glutathione degradation > oxoprolinase (1):
Ma09_g03990

Redox homeostasis > glutathione-based redox regulation > glutathione degradation > deaminated-glutathione amidase (1):
Ma02_g20870

Identifier: 10.3.2
Parent bin: Redox homeostasis > glutathione-based redox regulation
Child terms with annotated genes: Redox homeostasis > glutathione-based redox regulation > glutathione degradation > gamma-glutamyl cyclotransferase (5); Redox homeostasis > glutathione-based redox regulation > glutathione degradation > oxoprolinase (1); Redox homeostasis > glutathione-based redox regulation > glutathione degradation > deaminated-glutathione amidase (1)
